A KEGG organism pathway
Organism: Hymenobacter yonginensis (Prokaryotes > Bacteria > Bacteroidota > Hymenobacter)
Genes are placed on KEGG's reference pathway by orthology. The organism may not use every step.

[Reaction sequence 1]
1) Chorismate => Anthranilate. Chorismate + Ammonia <=> Anthranilate + Pyruvate + H2O (R00985, EC 4.1.3.27). Catalysed by anthranilate synthase component I: O9Z63_04880; anthranilate synthase component II: O9Z63_04885, O9Z63_19450. Alternatively: Chorismate + L-Glutamine <=> Anthranilate + Pyruvate + L-Glutamate (R00986, EC 4.1.3.27). Catalysed by anthranilate synthase component I: O9Z63_04880; anthranilate synthase component II: O9Z63_04885, O9Z63_19450.
2) Anthranilate <=> N-(5-Phospho-D-ribosyl)anthranilate. N-(5-Phospho-D-ribosyl)anthranilate + Diphosphate <=> Anthranilate + 5-Phospho-alpha-D-ribose 1-diphosphate (R01073, EC 2.4.2.18). Catalysed by anthranilate phosphoribosyltransferase: trpD (O9Z63_04890).
3) N-(5-Phospho-D-ribosyl)anthranilate <=> 1-(2-Carboxyphenylamino)-1-deoxy-D-ribulose 5-phosphate (R03509, EC 5.3.1.24). Catalysed by phosphoribosylanthranilate isomerase: O9Z63_04900, O9Z63_07200.
4) 1-(2-Carboxyphenylamino)-1-deoxy-D-ribulose 5-phosphate <=> Indoleglycerol phosphate. 1-(2-Carboxyphenylamino)-1-deoxy-D-ribulose 5-phosphate <=> Indoleglycerol phosphate + CO2 + H2O (R03508, EC 4.1.1.48). Catalysed by indole-3-glycerol phosphate synthase: trpC (O9Z63_04895).
5) Indoleglycerol phosphate <=> L-Tryptophan. L-Serine + Indoleglycerol phosphate <=> L-Tryptophan + D-Glyceraldehyde 3-phosphate + H2O (R02722, EC 4.2.1.20). Catalysed by tryptophan synthase alpha chain: trpA (O9Z63_04915); tryptophan synthase beta chain: trpB (O9Z63_04910).

[Reaction sequence 2 (genes listed for only part of it)]
1) Phosphoenolpyruvate + D-Erythrose 4-phosphate => 2-Dehydro-3-deoxy-D-arabino-heptonate 7-phosphate. Phosphoenolpyruvate + D-Erythrose 4-phosphate + H2O <=> 2-Dehydro-3-deoxy-D-arabino-heptonate 7-phosphate + Orthophosphate (R01826, EC 2.5.1.54). Catalysed by 3-deoxy-7-phosphoheptulonate synthase: aroF (O9Z63_04920).
2) 2-Dehydro-3-deoxy-D-arabino-heptonate 7-phosphate => 3-Dehydroquinate. 2-Dehydro-3-deoxy-D-arabino-heptonate 7-phosphate <=> 3-Dehydroquinate + Orthophosphate (R03083, EC 4.2.3.4). Catalysed by 3-dehydroquinate synthase: aroB (O9Z63_02090).
3) 3-Dehydroquinate <=> 3-Dehydroshikimate. 3-Dehydroquinate <=> 3-Dehydroshikimate + H2O (R03084, EC 4.2.1.10). Catalysed by 3-dehydroquinate dehydratase II: aroQ (O9Z63_04660).
4) 3-Dehydroshikimate <=> Shikimate. Reaction R02413. No gene is listed for this step.
5) Shikimate => Shikimate 3-phosphate. ATP + Shikimate <=> ADP + Shikimate 3-phosphate (R02412, EC 2.7.1.71). Catalysed by shikimate kinase: O9Z63_15715.
6) Shikimate 3-phosphate <=> 5-O-(1-Carboxyvinyl)-3-phosphoshikimate. Phosphoenolpyruvate + Shikimate 3-phosphate <=> Orthophosphate + 5-O-(1-Carboxyvinyl)-3-phosphoshikimate (R03460, EC 2.5.1.19). Catalysed by 3-phosphoshikimate 1-carboxyvinyltransferase: O9Z63_02095.
7) 5-O-(1-Carboxyvinyl)-3-phosphoshikimate => Chorismate. 5-O-(1-Carboxyvinyl)-3-phosphoshikimate <=> Chorismate + Orthophosphate (R01714, EC 4.2.3.5). Catalysed by chorismate synthase: aroC (O9Z63_13435).

[Reaction sequence 3]
1) Chorismate <=> Prephenate (R01715, EC 5.4.99.5). Catalysed by chorismate mutase: O9Z63_02070, O9Z63_17045.
2) Prephenate => Phenylpyruvate. Prephenate <=> Phenylpyruvate + H2O + CO2 (R01373, EC 4.2.1.51). Catalysed by prephenate dehydratase: O9Z63_17060.
3) Phenylpyruvate <=> L-Phenylalanine. L-Phenylalanine + 2-Oxoglutarate <=> Phenylpyruvate + L-Glutamate (R00694, EC 2.6.1.1, 2.6.1.9). Catalysed by aspartate aminotransferase: O9Z63_00640, O9Z63_02615, O9Z63_06125, O9Z63_10445; histidinol-phosphate aminotransferase: hisC (O9Z63_07270).

[Reaction sequence 4]
1) Chorismate <=> Prephenate. Reaction R01715 (O9Z63_02070, O9Z63_17045), as in step 1 of reaction sequence 3.
2) Prephenate <=> 3-(4-Hydroxyphenyl)pyruvate. Prephenate + NAD+ <=> 3-(4-Hydroxyphenyl)pyruvate + CO2 + NADH + H+ (R01728, EC 1.3.1.12). Catalysed by prephenate dehydrogenase: O9Z63_17050.
3) 3-(4-Hydroxyphenyl)pyruvate <=> L-Tyrosine. L-Tyrosine + 2-Oxoglutarate <=> 3-(4-Hydroxyphenyl)pyruvate + L-Glutamate (R00734, EC 2.6.1.1, 2.6.1.9). Catalysed by aspartate aminotransferase: O9Z63_00640, O9Z63_02615, O9Z63_06125, O9Z63_10445; histidinol-phosphate aminotransferase: hisC.

[Further reactions]
  L-Arogenate => L-Phenylalanine. L-Arogenate <=> L-Phenylalanine + H2O + CO2 (R00691, EC 4.2.1.51). Catalysed by prephenate dehydratase: O9Z63_17060.
  Indoleglycerol phosphate <=> Indole. Indoleglycerol phosphate <=> Indole + D-Glyceraldehyde 3-phosphate (R02340, EC 4.2.1.20). Catalysed by tryptophan synthase alpha chain: trpA; tryptophan synthase beta chain: trpB.
  Indole => L-Tryptophan. L-Serine + Indole <=> L-Tryptophan + H2O (R00674, EC 4.2.1.20). Catalysed by tryptophan synthase alpha chain: trpA; tryptophan synthase beta chain: trpB.
  L-Phenylalanine => L-Tyrosine. Tetrahydrobiopterin + L-Phenylalanine + Oxygen <=> Dihydrobiopterin + L-Tyrosine + H2O (R01795, EC 1.14.16.1). Catalysed by phenylalanine-4-hydroxylase: O9Z63_04940, phhA (O9Z63_04955).

Name of this pathway: Phenylalanine, tyrosine and tryptophan biosynthesis - Hymenobacter yonginensis
KEGG pathway hyk00400
Class: Metabolism > Amino acid metabolism

[Modules complete in this genome]
  Tryptophan biosynthesis, chorismate => tryptophan (M00023)
